# RNA biosynthesis > RNA polymerase II-dependent transcription > transcription co-activation > SAGA complex > HAT histone acetyltransferase module > component ADA3

Organism: Glycine max
Source: MapMan bin assignment (PLAZA 5.0)

Genes assigned to this bin (9):
- LOC100784211 (uncharacterized LOC100784211)
- LOC100775655 (uncharacterized LOC100775655)
- LOC100801531 (uncharacterized LOC100801531)
- LOC100803232 (uncharacterized LOC100803232)
- LOC100793513 (uncharacterized LOC100793513)
- LOC100805358 (uncharacterized LOC100805358)
- LOC100817881 (uncharacterized LOC100817881)
- LOC100812435 (uncharacterized LOC100812435)
- Glyma.01G148201

Identifier: 15.3.4.3.1.3
Parent bin: RNA biosynthesis > RNA polymerase II-dependent transcription > transcription co-activation > SAGA complex > HAT histone acetyltransferase module
